Paraburkholderia_fungorum_MAG_02__testmultiplegenomes_RAST_fbamodel_SEED_model (TheMEMOLab/SalmonMicrobialGenomeAtlas_SMGA): genome-scale metabolic model of Paraburkholderia fungorum
File Paraburkholderia_fungorum_MAG_02__testmultiplegenomes.RAST.fbamodel.sbml in the GitHub repository TheMEMOLab/SalmonMicrobialGenomeAtlas_SMGA.

The model has 1510 reactions, 1496 metabolites and 1599 genes. Metabolites by compartment: cytosol_0 1218, extracellular_0 278.
The model file names no subsystems; reactions are grouped by the subsystem or pathway that their identifiers have in BiGG, VMH, KEGG or MetaCyc, so a group may be only a fragment of its pathway.

Subsystems (reactions, genes):
- Reactions with no subsystem: 336, 317
- Transport: 170, 370
- Exchange and demand reactions: 141, 0
- Purine metabolism: 74, 73
- Pyrimidine metabolism: 42, 43
- Arginine and proline metabolism: 38, 66
- Porphyrin and chlorophyll metabolism: 36, 37
- Glycine, serine and threonine metabolism: 29, 65
- Fatty acid biosynthesis: 25, 44
- Pentose phosphate pathway: 22, 31
- Phenylalanine, tyrosine and tryptophan biosynthesis: 20, 24
- Fatty acid elongation: 18, 35
- Cysteine and methionine metabolism: 18, 32
- Alanine, aspartate and glutamate metabolism: 18, 47
- Lipopolysaccharide biosynthesis: 18, 22
- Glyoxylate and dicarboxylate metabolism: 17, 39
- Histidine metabolism: 17, 37
- Glycolysis / Gluconeogenesis: 16, 52
- Phenylalanine metabolism: 16, 55
- Ubiquinone and other terpenoid-quinone biosynthesis: 15, 25
- Nicotinate and nicotinamide metabolism: 14, 17
- Amino sugar and nucleotide sugar metabolism: 14, 14
- Valine, leucine and isoleucine degradation: 13, 41
- Folate biosynthesis: 13, 14
- Pantothenate and CoA biosynthesis: 13, 16
- Lysine biosynthesis: 13, 21
- Citrate cycle (TCA cycle): 12, 19
- Fatty Acid Degradation: 12, 57
- Pyruvate metabolism: 11, 18
- Pentose and glucuronate interconversions: 11, 19
- Vitamin B6 metabolism: 10, 8
- Valine, leucine and isoleucine biosynthesis: 10, 16
- Terpenoid backbone biosynthesis: 10, 8
- Starch and sucrose metabolism: 9, 7
- Thiamine metabolism: 9, 8
- Ascorbate and aldarate metabolism: 9, 10
- Benzoate degradation: 8, 16
- Propanoate metabolism: 8, 21
- Fructose and mannose metabolism: 8, 8
- Tyrosine metabolism: 8, 17
- One carbon pool by folate: 8, 11
- Tryptophan metabolism: 8, 11
- Streptomycin biosynthesis: 7, 10
- Peptidoglycan biosynthesis: 7, 5
- Galactose metabolism: 7, 11
- biotin biosynthesis I: 7, 11
- Glycerophospholipid metabolism: 6, 5
- Sulfur metabolism: 6, 7
- Phosphonate and phosphinate metabolism: 6, 13
- molybdenum cofactor biosynthesis: 6, 7
- Riboflavin metabolism: 5, 6
- Methane metabolism: 5, 9
- Glutathione metabolism: 5, 15
- beta-Alanine metabolism: 5, 22
- Inositol phosphate metabolism: 5, 5
- Biotin metabolism: 5, 4
- Taurine and hypotaurine metabolism: 4, 6
- Carbon fixation in photosynthetic organisms: 4, 8
- Synthesis and degradation of ketone bodies: 4, 9
- Glycerolipid metabolism: 4, 29
- Lysine degradation: 4, 3
- Aminobenzoate degradation: 4, 6
- superpathway of chorismate metabolism: 4, 5
- Nitrogen metabolism: 3, 5
- Carotenoid biosynthesis: 3, 2
- D-Alanine metabolism: 3, 5
- adenosylcobalamin biosynthesis II (aerobic): 3, 2
- glycerol-3-phosphate to cytochrome bo oxidase electron transfer: 2, 1
- Butanoate metabolism: 2, 21
- aerobic respiration I (cytochrome c): 2, 15
- Caprolactam degradation: 2, 5
- Lipid A-core biosynthesis (E. coli K-12): 2, 2
- catechol degradation to beta-ketoadipate: 2, 4
- D-Glutamine and D-glutamate metabolism: 2, 2
- long-chain fatty acid activation: 2, 19
- bis(guanylyl molybdenum cofactor) biosynthesis: 2, 1
- (aminomethyl)phosphonate degradation: 1, 3
- mixed acid fermentation: 1, 1
- glycerol degradation I: 1, 1
- superoxide radicals degradation: 1, 3
- ATP biosynthesis: 1, 10
- pyruvate to cytochrome bo oxidase electron transfer: 1, 1
- Carbon fixation pathways in prokaryotes: 1, 2
- pentose phosphate pathway (oxidative branch) I: 1, 3
- methanogenesis from H2 and CO2: 1, 1
- Biosynthesis of siderophore group nonribosomal peptides: 1, 3
- superpathway of (Kdo)2-lipid A biosynthesis: 1, 1
- 2-deoxy-D-glucose 6-phosphate degradation: 1, 1
- spermine and spermidine degradation I: 1, 1
- poly(ribitol phosphate) wall teichoic acid biosynthesis I (B. subtilis): 1, 1
- Cyanoamino acid metabolism: 1, 5
- L-lysine biosynthesis I: 1, 2
- L-idonate degradation: 1, 1
- choline-O-sulfate degradation: 1, 1
- Chloroalkane and chloroalkene degradation: 1, 1
- rubber biosynthesis: 1, 1
- glycerol degradation V: 1, 2
- formaldehyde oxidation II (glutathione-dependent): 1, 3
- heterolactic fermentation: 1, 2
- Geraniol degradation: 1, 2
- L-carnitine degradation II: 1, 1
- ophiobolin F biosynthesis: 1, 1
- oxalate degradation II: 1, 2
- phenylmercury acetate degradation: 1, 2
- Selenocompound metabolism: 1, 1
- pyruvate fermentation to hexanol (engineered): 1, 1
- ketogluconate metabolism: 1, 1
- Styrene degradation: 1, 2
- trehalose biosynthesis I: 1, 2
- superpathway of histidine, purine, and pyrimidine biosynthesis: 1, 1
- 9-decynoate biosynthesis: 1, 7
- superpathway of purine nucleotides de novo biosynthesis II: 1, 1
- beta-alanine biosynthesis II: 1, 1
- superpathway of fucose and rhamnose degradation: 1, 1
- thiamine diphosphate biosynthesis I (E. coli): 1, 1
- thiazole biosynthesis II (aerobic bacteria): 1, 1
- L-lysine degradation VII: 1, 0
- cytidylyl molybdenum cofactor biosynthesis: 1, 1
- prenylated FMNH2 biosynthesis: 1, 4
- biotin biosynthesis II: 1, 1
- guanylyl molybdenum cofactor biosynthesis: 1, 1
- L-lysine degradation V: 1, 1
- pyruvate fermentation to acetate and lactate I: 1, 3
- ethylmalonyl-CoA pathway: 1, 1
- methylerythritol phosphate pathway I: 1, 1
- lipoate biosynthesis and incorporation III (Bacillus): 1, 1
- pyoverdine I biosynthesis: 1, 1
- glycogen degradation I: 1, 1
- iron reduction and absorption: 1, 0

Biomass reaction GramNegativeBiomass auto biomass: 0.00280616 Ubiquinone-8 + 0.285438 L-Lysine + 0.00280616 Tetrahydrofolate + 0.0197351 dCTP + 0.00280616 ACP + Protein biosynthesis + 35.5403 H2O + 0.219088 L-Glutamate + DNA replication + 0.120677 L-Tyrosine + 0.50987 Glycine + 0.00280616 NAD + 0.00280616 Riboflavin + 0.00280616 Putrescine + 0.0123024 TTP + 0.0197351 dGTP + 0.00280616 Sulfate + 0.00280616 Mg + 0.00280616 Calomide + 0.00280616 Cu2+ + 0.00280616 5-Methyltetrahydrofolate + RNA transcription + 0.00280616 BIOT + 0.00280616 GSH + 0.00280616 FAD + 0.375389 L-Leucine + 0.241799 L-Isoleucine + 0.00280616 Fe2+ + 0.00280616 Siroheme + 0.135407 GTP + 0.00280616 FMN + 0.184355 L-Proline + 0.00280616 UDP-N-acetylglucosamine + 0.427934 L-Alanine + 0.00280616 Co2+ + 0.0311453 Phosphatidylglycerol dioctadecanoyl + 0.00280616 10-Formyltetrahydrofolate + 0.00280616 TPP + 0.0472019 L-Tryptophan + 0.00280616 CoA + 0.0250106 core oligosaccharide lipid A + 0.179456 L-Serine + 0.00280616 Ca2+ + 0.352233 L-Valine + 0.0792636 L-Histidine + 0.219088 L-Glutamine + 0.0311453 Stearoylcardiolipin (B. subtilis) + 0.127801 L-Methionine + 0.154519 L-Phenylalanine + 0.00280616 Menaquinone 8 + 0.00280616 fe3 + 0.00280616 NADP + 0.246697 L-Arginine + 0.0250106 Peptidoglycan polymer (n subunits) + 40.1102 ATP + 0.00280616 Mn2+ + 0.200831 L-Asparagine + 0.00280616 Zn2+ + 0.00280616 2-Demethylmenaquinone 8 + 0.00280616 S-Adenosyl-L-methionine + 0.0250106 Bactoprenyl diphosphate + 0.00280616 K+ + 0.00280616 Spermidine + 0.0761465 L-Cysteine + 0.200831 L-Aspartate + 0.00280616 Heme + 0.0841036 CTP + 0.0123024 dATP + 0.00280616 Cl- + 0.0908319 UTP + 0.0311453 phosphatidylethanolamine dioctadecanoyl + 0.00280616 Pyridoxal phosphate + 0.211073 L-Threonine => Biomass + 40 ADP + 0.0250106 Peptidoglycan polymer (n-1 subunits) + 39.9972 Phosphate + 0.00280616 apo-ACP + 40 H+ + 0.00280616 Cobinamide + 0.484593 PPi + 0.00280616 Dimethylbenzimidazole